O-Antigen nucleotide sugar biosynthesis - Massilia varians
KEGG pathway mvar00541
Organism: Massilia varians (Prokaryotes > Bacteria > Betaproteobacteria > Massilia)
Projected from a reference pathway through KEGG orthologs, so not all of it need apply to this organism.
Class: Metabolism > Glycan biosynthesis and metabolism

[ADP-LDmanHep biosynthesis, sedoheptulose-7P => ADP-LDmanHep (module M00064, complete in this genome)]
1) Sedoheptulose 7-phosphate <=> D-glycero-beta-D-manno-Heptose 7-phosphate (R05645, EC 5.3.1.28). Catalysed by D-sedoheptulose 7-phosphate isomerase: gmhA_1 (MasN3_01890), gmhA_2 (MasN3_26980).
2) D-glycero-beta-D-manno-Heptose 7-phosphate => D-glycero-beta-D-manno-Heptose 1,7-bisphosphate. ATP + D-glycero-beta-D-manno-Heptose 7-phosphate <=> ADP + D-glycero-beta-D-manno-Heptose 1,7-bisphosphate (R05646, EC 2.7.1.167). Catalysed by D-glycero-beta-D-manno-heptose-7-phosphate kinase: waaE (MasN3_16310).
3) D-glycero-beta-D-manno-Heptose 1,7-bisphosphate => D-glycero-beta-D-manno-Heptose 1-phosphate. D-glycero-beta-D-manno-Heptose 1,7-bisphosphate + H2O <=> D-glycero-beta-D-manno-Heptose 1-phosphate + Orthophosphate (R05647, EC 3.1.3.82). Catalysed by D-glycero-D-manno-heptose 1,7-bisphosphate phosphatase: MasN3_38230, MasN3_44790.
4) D-glycero-beta-D-manno-Heptose 1-phosphate => ADP-D-glycero-beta-D-manno-heptose. ATP + D-glycero-beta-D-manno-Heptose 1-phosphate <=> Diphosphate + ADP-D-glycero-beta-D-manno-heptose (R05644, EC 2.7.7.70). Catalysed by D-glycero-beta-D-manno-heptose 1-phosphate adenylyltransferase: MasN3_11600.
5) ADP-D-glycero-beta-D-manno-heptose <=> ADP-L-glycero-beta-D-manno-heptose (R05176, EC 5.1.3.20). Catalysed by ADP-L-glycero-D-manno-heptose 6-epimerase: hldD (MasN3_14450).

[CMP-KDO biosynthesis, ribulose-5P => CMP-KDO (module M00063, complete in this genome)]
1) D-Ribulose 5-phosphate <=> D-Arabinose 5-phosphate. D-Arabinose 5-phosphate <=> D-Ribulose 5-phosphate (R01530, EC 5.3.1.13). Catalysed by arabinose-5-phosphate isomerase: MasN3_07480.
2) D-Arabinose 5-phosphate => 3-Deoxy-D-manno-octulosonate 8-phosphate. 3-Deoxy-D-manno-octulosonate 8-phosphate + Orthophosphate <=> Phosphoenolpyruvate + D-Arabinose 5-phosphate + H2O (R03254, EC 2.5.1.55). Catalysed by 2-dehydro-3-deoxyphosphooctonate aldolase (KDO 8-P synthase): kdsA (MasN3_27080), kdsA1 (MasN3_39290).
3) 3-Deoxy-D-manno-octulosonate 8-phosphate => 3-Deoxy-D-manno-octulosonate. 3-Deoxy-D-manno-octulosonate 8-phosphate + H2O <=> 3-Deoxy-D-manno-octulosonate + Orthophosphate (R03350, EC 3.1.3.45). Catalysed by 3-deoxy-D-manno-octulosonate 8-phosphate phosphatase (KDO 8-P phosphatase): MasN3_07490.
4) 3-Deoxy-D-manno-octulosonate => CMP-3-deoxy-D-manno-octulosonate. CTP + 3-Deoxy-D-manno-octulosonate <=> Diphosphate + CMP-3-deoxy-D-manno-octulosonate (R03351, EC 2.7.7.38). Catalysed by 3-deoxy-manno-octulosonate cytidylyltransferase (CMP-KDO synthetase): kdsB (MasN3_16780).

[dTDP-L-Rha biosynthesis, Glc-1P => dTDP-L-Rha (module M00793, complete in this genome)]
1) D-Glucose 1-phosphate => dTDP-glucose. dTTP + D-Glucose 1-phosphate <=> Diphosphate + dTDP-glucose (R02328, EC 2.7.7.24). Catalysed by glucose-1-phosphate thymidylyltransferase: rmlA (MasN3_41110).
2) dTDP-glucose => dTDP-4-oxo-6-deoxy-D-glucose. dTDP-glucose <=> dTDP-4-oxo-6-deoxy-D-glucose + H2O (R06513, EC 4.2.1.46). Catalysed by dTDP-glucose 4,6-dehydratase: rmlB (MasN3_41130).
3) dTDP-4-oxo-6-deoxy-D-glucose <=> dTDP-4-dehydro-beta-L-rhamnose (R06514, EC 5.1.3.13). Catalysed by dTDP-4-dehydrorhamnose 3,5-epimerase: rmlC (MasN3_41100).
4) dTDP-4-dehydro-beta-L-rhamnose => dTDP-L-rhamnose. dTDP-L-rhamnose + NADP+ <=> dTDP-4-dehydro-beta-L-rhamnose + NADPH + H+ (R02777, EC 1.1.1.133). Catalysed by dTDP-4-dehydrorhamnose reductase: rmlD (MasN3_41120), MasN3_41260.

[UDP-GalNAcA biosynthesis, UDP-GlcNAc => UDP-GalNAcA (module M01036, complete in this genome)]
1) UDP-N-acetyl-alpha-D-glucosamine => UDP-N-acetyl-2-amino-2-deoxy-D-glucuronate. UDP-N-acetyl-alpha-D-glucosamine + 2 NAD+ + H2O <=> UDP-N-acetyl-2-amino-2-deoxy-D-glucuronate + 2 NADH + 2 H+ (R00421, EC 1.1.1.136). Catalysed by UDP-N-acetyl-D-glucosamine/UDP-N-acetyl-D-galactosamine dehydrogenase: capL (MasN3_03610); UDP-N-acetyl-D-glucosamine dehydrogenase: wbpA (MasN3_21790).
2) UDP-N-acetyl-2-amino-2-deoxy-D-glucuronate <=> UDP-N-acetyl-D-galactosaminuronic acid (R08706, EC 5.1.3.45). Catalysed by UDP-N-acetylglucosamine/UDP-N-acetyl-alpha-D-glucosaminouronate 4-epimerase: wbpP (MasN3_03620).
3) From the substrate of step 1: UDP-N-acetyl-alpha-D-glucosamine <=> UDP-N-acetyl-D-galactosamine (R00418, EC 5.1.3.7). Catalysed by UDP-N-acetylglucosamine/UDP-N-acetyl-alpha-D-glucosaminouronate 4-epimerase: wbpP.
4) UDP-N-acetyl-D-galactosamine => UDP-N-acetyl-D-galactosaminuronic acid. UDP-N-acetyl-D-galactosamine + 2 NAD+ + H2O <=> UDP-N-acetyl-D-galactosaminuronic acid + 2 NADH + 2 H+ (R06894, EC 1.1.1.-). Catalysed by UDP-N-acetyl-D-glucosamine/UDP-N-acetyl-D-galactosamine dehydrogenase: capL.

[GDP-6-deoxy-Tal biosynthesis, GDP-Man => GDP-6-deoxy-Tal (module M01019, complete in this genome)]
1) GDP-mannose => GDP-4-dehydro-6-deoxy-D-mannose. GDP-mannose <=> GDP-4-dehydro-6-deoxy-D-mannose + H2O (R00888, EC 4.2.1.47). Catalysed by GDPmannose 4,6-dehydratase: gmd_1 (MasN3_16950), gmd_2 (MasN3_46420).
2) GDP-4-dehydro-6-deoxy-D-mannose => GDP-6-deoxy-D-talose. GDP-6-deoxy-D-talose + NAD+ <=> GDP-4-dehydro-6-deoxy-D-mannose + NADH + H+ (R03396, EC 1.1.1.135). Catalysed by GDP-6-deoxy-D-talose 4-dehydrogenase: MasN3_46410. Alternatively: GDP-6-deoxy-D-talose + NADP+ <=> GDP-4-dehydro-6-deoxy-D-mannose + NADPH + H+ (R03398, EC 1.1.1.135). Catalysed by GDP-6-deoxy-D-talose 4-dehydrogenase: MasN3_46410.

[UDP-ManNAcA biosynthesis, UDP-GlcNAc => UDP-ManNAcA (module M01014, complete in this genome)]
1) UDP-N-acetyl-alpha-D-glucosamine <=> UDP-N-acetyl-D-mannosamine (R00420, EC 5.1.3.14). Catalysed by UDP-N-acetylglucosamine 2-epimerase (non-hydrolysing): MasN3_05890.
2) UDP-N-acetyl-D-mannosamine => UDP-N-acetyl-D-mannosaminouronate. UDP-N-acetyl-D-mannosamine + 2 NAD+ + H2O <=> UDP-N-acetyl-D-mannosaminouronate + 2 NADH + 2 H+ (R03317, EC 1.1.1.336). Catalysed by UDP-N-acetyl-D-mannosaminuronic acid dehydrogenase: wecC (MasN3_05880).

[UDP-ManNAc3NAcA biosynthesis, UDP-GlcNAc => UDP-ManNAc3NAcA (module M01035, partly present)]
1) UDP-N-acetyl-alpha-D-glucosamine => UDP-N-acetyl-2-amino-2-deoxy-D-glucuronate. Reaction R00421 (capL, wbpA), as in step 1 of module M01036.
2) UDP-N-acetyl-2-amino-2-deoxy-D-glucuronate => UDP-2-acetamido-2-deoxy-alpha-D-ribo-hex-3-uluronate. UDP-N-acetyl-2-amino-2-deoxy-D-glucuronate + NAD+ <=> UDP-2-acetamido-2-deoxy-alpha-D-ribo-hex-3-uluronate + NADH + H+ (R10140, EC 1.1.1.335). Catalysed by UDP-N-acetyl-2-amino-2-deoxyglucuronate dehydrogenase: wlbA (MasN3_21780).
3) UDP-2-acetamido-2-deoxy-alpha-D-ribo-hex-3-uluronate => UDP-2-acetamido-3-amino-2,3-dideoxy-alpha-D-glucuronate. UDP-2-acetamido-2-deoxy-alpha-D-ribo-hex-3-uluronate + L-Glutamate <=> UDP-2-acetamido-3-amino-2,3-dideoxy-alpha-D-glucuronate + 2-Oxoglutarate (R10141, EC 2.6.1.98). Catalysed by UDP-2-acetamido-2-deoxy-ribo-hexuluronate aminotransferase: wlbC (MasN3_21760).
4) UDP-2-acetamido-3-amino-2,3-dideoxy-alpha-D-glucuronate => UDP-2,3-diacetamido-2,3-dideoxy-alpha-D-glucuronate. Acetyl-CoA + UDP-2-acetamido-3-amino-2,3-dideoxy-alpha-D-glucuronate <=> CoA + UDP-2,3-diacetamido-2,3-dideoxy-alpha-D-glucuronate (R10100, EC 2.3.1.201). Catalysed by UDP-2-acetamido-3-amino-2,3-dideoxy-glucuronate N-acetyltransferase: wlbB (MasN3_21770).
5) UDP-2,3-diacetamido-2,3-dideoxy-alpha-D-glucuronate => UDP-2,3-diacetamido-2,3-dideoxy-alpha-D-mannuronate. Reaction R09600. No gene is listed for this step.

[Und-P-alpha-L-Ara4N biosynthesis, UDP-Glc => UDP-L-Ara4FN => Und-P-alpha-L-Ara4N (module M00761, partly present)]
1) UDP-glucose => UDP-glucuronate. UDP-glucose + H2O + 2 NAD+ <=> UDP-glucuronate + 2 NADH + 2 H+ (R00286, EC 1.1.1.22). Catalysed by UDPglucose 6-dehydrogenase: udg (MasN3_03780).
2) UDP-glucuronate => UDP-L-Ara4O. Reaction R07658. No gene is listed for this step.
3) UDP-L-Ara4O => UDP-L-Ara4N. Reaction R07659. No gene is listed for this step.
4) UDP-L-Ara4N => UDP-L-Ara4FN. Reaction R07660. No gene is listed for this step.
5) UDP-L-Ara4FN => Undecaprenyl phosphate alpha-L-Ara4FN. UDP-L-Ara4FN + di-trans,poly-cis-Undecaprenyl phosphate <=> Undecaprenyl phosphate alpha-L-Ara4FN + UDP (R07661, EC 2.4.2.53). Catalysed by undecaprenyl-phosphate 4-deoxy-4-formamido-L-arabinose transferase: MasN3_17380.
6) Undecaprenyl phosphate alpha-L-Ara4FN => Undecaprenyl phosphate alpha-L-Ara4N. Undecaprenyl phosphate alpha-L-Ara4FN + H2O <=> Undecaprenyl phosphate alpha-L-Ara4N + Formate (R07662, EC 3.5.1.-). Catalysed by undecaprenyl phosphate-alpha-L-ara4FN deformylase: MasN3_17360.

[UDP-L-FucNAc biosynthesis, UDP-GlcNAc => UDP-L-FucNAc (module M00923, partly present)]
1) UDP-N-acetyl-alpha-D-glucosamine => UDP-2-acetamido-2,6-dideoxy-beta-L-arabino-hexos-4-ulose. UDP-N-acetyl-alpha-D-glucosamine <=> UDP-2-acetamido-2,6-dideoxy-beta-L-arabino-hexos-4-ulose + H2O (R09697, EC 4.2.1.115). Catalysed by UDP-N-acetylglucosamine 4,6-dehydratase: wbjB (MasN3_41250).
2) UDP-2-acetamido-2,6-dideoxy-beta-L-arabino-hexos-4-ulose => UDP-2-acetamido-2,6-dideoxy-beta-L-lyxo-4-hexulose. Reaction R12553. No gene is listed for this step.
3) UDP-2-acetamido-2,6-dideoxy-beta-L-lyxo-4-hexulose => UDP-2-acetamido-2,6-dideoxy-beta-L-talose. Reaction R12552. No gene is listed for this step.
4) UDP-2-acetamido-2,6-dideoxy-beta-L-talose <=> UDP-N-acetyl-beta-L-fucosamine (R10676, EC 5.1.3.28). Catalysed by UDP-N-acetyl-L-fucosamine synthase: rffE (MasN3_41240).

[GDP-DDmanHep biosynthesis, sedoheptulose-7P => GDP-DDmanHep (module M01028, partly present)]
1) Sedoheptulose 7-phosphate <=> D-glycero-alpha-D-manno-Heptose 7-phosphate (R09769, EC 5.3.1.28). Catalysed by D-sedoheptulose 7-phosphate isomerase: gmhA_1, gmhA_2.
2) D-glycero-alpha-D-manno-Heptose 7-phosphate => D-glycero-alpha-D-manno-Heptose 1,7-bisphosphate. Reaction R09770. No gene is listed for this step.
3) D-glycero-alpha-D-manno-Heptose 1,7-bisphosphate => D-glycero-alpha-D-manno-Heptose 1-phosphate. D-glycero-alpha-D-manno-Heptose 1,7-bisphosphate + H2O <=> D-glycero-alpha-D-manno-Heptose 1-phosphate + Orthophosphate (R09771, EC 3.1.3.83). Catalysed by D-glycero-D-manno-heptose 1,7-bisphosphate phosphatase: MasN3_38230, MasN3_44790.
4) D-glycero-alpha-D-manno-Heptose 1-phosphate => GDP-D-glycero-alpha-D-manno-heptose. Reaction R09772. No gene is listed for this step.

[Further reactions]
  CDP-4-dehydro-6-deoxy-D-glucose => CDP-4-dehydro-3,6-dideoxy-D-glucose. CDP-4-dehydro-3,6-dideoxy-D-glucose + NAD+ + H2O <=> CDP-4-dehydro-6-deoxy-D-glucose + NADH + H+ (R03391, EC 1.17.1.1). Catalysed by CDP-4-dehydro-6-deoxyglucose reductase, E3: ascD (MasN3_14860).
  CDP-4-dehydro-6-deoxy-D-glucose => CDP-4-dehydro-3,6-dideoxy-D-glucose. CDP-4-dehydro-3,6-dideoxy-D-glucose + NADP+ + H2O <=> CDP-4-dehydro-6-deoxy-D-glucose + NADPH + H+ (R03392, EC 1.17.1.1). Catalysed by CDP-4-dehydro-6-deoxyglucose reductase, E3: ascD.
  GDP-4-dehydro-6-deoxy-D-mannose => GDP-L-fucose. GDP-L-fucose + NADP+ <=> GDP-4-dehydro-6-deoxy-D-mannose + NADPH + H+ (R05692, EC 1.1.1.271). Catalysed by GDP-L-fucose synthase: wcaG (MasN3_16960).
  D-Mannose 1-phosphate <=> GDP-mannose. GTP + D-Mannose 1-phosphate <=> Diphosphate + GDP-mannose (R00885, EC 2.7.7.13). Catalysed by mannose-1-phosphate guanylyltransferase / mannose-6-phosphate isomerase: MasN3_17160.
  D-Glucose 1-phosphate <=> UDP-glucose. UTP + D-Glucose 1-phosphate <=> Diphosphate + UDP-glucose (R00289, EC 2.7.7.9). Catalysed by UTP--glucose-1-phosphate uridylyltransferase: MasN3_31490; UTP---glucose-1-phosphate uridylyltransferase: MasN3_17150.
  N-Acetyl-alpha-D-glucosamine 1-phosphate => UDP-N-acetyl-alpha-D-glucosamine. UTP + N-Acetyl-alpha-D-glucosamine 1-phosphate <=> Diphosphate + UDP-N-acetyl-alpha-D-glucosamine (R00416, EC 2.7.7.23). Catalysed by bifunctional UDP-N-acetylglucosamine pyrophosphorylase / glucosamine-1-phosphate N-acetyltransferase: glmU (MasN3_02410).

[Modules complete in this genome]
  CMP-KDO biosynthesis, ribulose-5P => CMP-KDO (M00063)
  ADP-LDmanHep biosynthesis, sedoheptulose-7P => ADP-LDmanHep (M00064)
  dTDP-L-Rha biosynthesis, Glc-1P => dTDP-L-Rha (M00793)
  GDP-L-Fuc biosynthesis, GDP-Man => GDP-L-Fuc (M01016)
  UDP-GalNAcA biosynthesis, UDP-GlcNAc => UDP-GalNAcA (M01036)
  UDP-ManNAcA biosynthesis, UDP-GlcNAc => UDP-ManNAcA (M01014)
  GDP-6-deoxy-Tal biosynthesis, GDP-Man => GDP-6-deoxy-Tal (M01019)
